A KEGG organism pathway
Organism: Streptococcus australis (Prokaryotes > Bacteria > Bacilli > Streptococcus)
Projected from a reference pathway through KEGG orthologs, so not all of it need apply to this organism.

Interactions and regulation (reference wiring, genes placed by orthology)
  Key: -> activation, -| inhibition, => induced expression, =| repressed expression, --- binding, -+- dissociation, ..> indirect effect, -/- lost interaction, ... state change.
  Orthophosphate is linked to the complex of pstB2_1/pstB2_2 + pstA + pstC + pstS (relation type not given)
  L-Glutamine is linked to the complex of artM + glnP_2 (relation type not given)
  Hemine is linked to the complex of macB_1 + NCTC3168_00517 [hrtB] (relation type not given)
  Spermidine/Putrescine is linked to the complex of potA + potB + potC + potD (relation type not given)
  L-Cystine is linked to the complex of tcyN_1 + yxeN_1 + tcyA (relation type not given)
  L-Cystine is linked to the complex of tcyN_2 + tcyL_1 + tcyL_2 + tcyJ (relation type not given)
  Maltose/Maltodextrin is linked to ugpC (relation type not given)
  Betaine/Choline/L-Proline is linked to the complex of proV + opuCC (relation type not given)
  Galactose oligosaccharide/Cyclomaltodextrin/Maltodextrin is linked to the complex of ugpC + malD + malC + malX (relation type not given)
  L-Lysine is linked to the complex of glnQ2 + glnP_1 (relation type not given)
  L-Valine/L-Leucine/L-Isoleucine is linked to the complex of livF + livG + livM + livH + livJ (relation type not given)
  Bacitracin is linked to the complex of lolD_1/lolD_2 + NCTC3168_00140 [braE]/NCTC3168_00143 [braE] (relation type not given)
  Melibiose/Raffinose/Isomaltotriose is linked to ugpC (relation type not given)
  Mannitol/D-Sorbitol is linked to ugpC (relation type not given)
  D-Methionine is linked to the complex of metN + metP + metQ (relation type not given)
  Sucrose/Maltose/alpha,alpha-Trehalose is linked to ugpC (relation type not given)
  Aldotetraouronic acid is linked to the complex of ycjP_1 + ycjO + lipO (relation type not given)
  Oligopeptide is linked to the complex of gsiA_1 + gsiA_2 + amiD + amiC + aliA_1 group (aliA_1, amiA, sarA, aliA_3, aliA2) (relation type not given)
  Cellobiose is linked to ugpC (relation type not given)
  alpha-1,5-L-Arabinobiose/alpha-1,5-L-Arabinotriose/alpha-1,5-L-Arabinotetraose is linked to ugpC (relation type not given)
  Chitobiose is linked to ugpC (relation type not given)
  D-Glucose/D-Mannose is linked to ugpC (relation type not given)
  Adenosine/Inosine/Uridine is linked to the complex of tmpC + NCTC3168_01474 [nupC] + xylG + mglC (relation type not given)
  Zinc cation is linked to the complex of adcB_2 + adcB_1 + adcA_1/adcA_2 (relation type not given)
  Manganese/Zinc cation is linked to the complex of sitB + mtsC + psaA (relation type not given)
  AI-2/D-Ribose/D-Xylose is linked to rbsB (relation type not given)
  Biotin is linked to bioY-2 (relation type not given)
  Biotin is linked to the complex of cbiQ/ecfT + cbiO2 + bioY-2 + cbiO (relation type not given)

Genes
  potD (NCTC3168_01483): spermidine/putrescine ABC transporter binding protein [K11069]
  potC (NCTC3168_01482): ABC transporter membrane-spanning permease-spermidine [K11070]
  potB (NCTC3168_01481): ABC transporter membrane-spanning permease-spermidine [K11071]
  potA (NCTC3168_01480): spermidine/putrescine transport ATP-binding protein [K11072; EC 7.6.2.11]
  opuCC (NCTC3168_01913): ABC-type choline transporter, membrane-spanning permease [K05845, K05846]
  proV (NCTC3168_01914): choline transporter [K05847; EC 7.6.2.9]
  ugpC (NCTC3168_01043): sugar ABC transporter ATP-binding protein [K10112; EC 7.5.2.-]
  malX (NCTC3168_00829): maltose/maltodextrin ABC transporter binding protein [K15770]
  malC (NCTC3168_00828): maltodextrin ABC transporter permease [K15771]
  malD (NCTC3168_00827): maltodextrin ABC transporter membrane protein [K15772]
  lipO (NCTC3168_00574): ABC transporter binding protein [K17318]
  ycjO (NCTC3168_00576): ABC transporter membrane protein [K17319]
  ycjP_1 (NCTC3168_00575): ABC transporter membrane spanning permease -sugar transport [K17320]
  tmpC (NCTC3168_01471): lipoprotein [K07335]
  mglC (NCTC3168_01473): sugar ABC transporter permease [K23535]
  NCTC3168_01474: putative ABC transporter, permease protein [K23536]
  xylG (NCTC3168_01472): putative ABC transporter, ATP-binding protein [K23537]
  rbsB (NCTC3168_00536): ribose ABC transporter binding protein [K10439]
  pstS (NCTC3168_01946): phosphate ABC transporter binding protein [K02040]
  pstC (NCTC3168_01945): putative phosphate transport protein [K02037]
  pstA (NCTC3168_01944): phosphate ABC transporter permease [K02038]
  pstB2_1 (NCTC3168_01942): phosphate ABC transporter ATP-binding protein [K02036; EC 7.3.2.1]
  pstB2_2 (NCTC3168_01943): phosphate transport system, ATP-binding protein [K02036; EC 7.3.2.1]
  glnP_2 (NCTC3168_01588): glutamine ABC transporter membrane protein [K10036, K10037]
  artM (NCTC3168_01587): ABC transporter, ATP-binding protein [K10038; EC 7.4.2.1]
  tcyA (NCTC3168_01171): L-cystine ABC transporter substrate-binding component [K02424]
  yxeN_1 (NCTC3168_00278): arginine/histidine ABC transporter permease [K10009]
  tcyN_1 (NCTC3168_00277): amino acid ABC transporter ATP-binding protein [K10010; EC 7.4.2.1]
  tcyJ (NCTC3168_00430): amino acid ABC transporter substrate-binding protein [K16957]
  tcyL_2 (NCTC3168_00429): amino acid ABC transporter permease [K16958]
  tcyL_1 (NCTC3168_00428): amino acid ABC transporter permease [K16959]
  tcyN_2 (NCTC3168_00427): amino acid ABC transporter ATP-binding protein [K16960; EC 7.4.2.1]
  glnP_1 (NCTC3168_00355): amino acid ABC transporter permease [K17073]
  glnQ2 (NCTC3168_00356): glutamine ABC transporter ATP-binding protein [K17076]
  livJ (NCTC3168_01265): branched-chain amino acid ABC transporter binding protein [K01999]
  livH (NCTC3168_01266): ABC transporter membrane-spanning permease-branched chain amino acid transport [K01997]
  livM (NCTC3168_01267): branched-chain amino acid ABC transporter permease [K01998]
  livG (NCTC3168_01268): branched-chain amino acid ABC transporter ATP-binding protein [K01995]
  livF (NCTC3168_01269): branched-chain amino acid transport protein [K01996]
  metQ (NCTC3168_01172): lipoprotein transporter [K02073]
  metP (NCTC3168_01175): methionine ABC transporter permease [K02072]
  metN (NCTC3168_01174): methionine ABC transporter ATP-binding protein [K02071]
  aliA_1 (NCTC3168_00138): oligopeptide ABC transporter binding protein [K15580]
  amiA (NCTC3168_00342): oligopeptide ABC transporter binding protein [K15580]
  sarA (NCTC3168_00343): oligopeptide ABC transporter periplasmic protein [K15580]
  aliA_3 (NCTC3168_00444): AliA protein [K15580]
  aliA2 (NCTC3168_01454): oligopeptide ABC transporter binding protein [K15580]
  amiC (NCTC3168_00341): oligopeptide ABC transporter permease [K15581]
  amiD (NCTC3168_00340): oligopeptide ABC transporter membrane protein [K15582]
  gsiA_2 (NCTC3168_00339): oligopeptide transport ATP-binding protein [K15583]
  gsiA_1 (NCTC3168_00338): oligopeptide transport ATP-binding protein [K10823]
  adcA_1 (NCTC3168_00583): zinc ABC transporter binding protein [K09815]
  adcA_2 (NCTC3168_00874): metal ABC transporter binding protein [K09815]
  adcB_1 (NCTC3168_00584): ABC transporter (permease), Zn porter [K09816]
  adcB_2 (NCTC3168_00585): zinc ABC transporter ATP-binding protein [K09817; EC 7.2.2.20]
  psaA (NCTC3168_00455): zinc/manganese ABC transporter binding protein [K19971]
  mtsC (NCTC3168_00454): metal ABC transporter membrane protein [K19972]
  sitB (NCTC3168_00453): iron ABC transporter ATP-binding protein [K10830; EC 7.2.2.5]
  bioY-2 (NCTC3168_01939): biotin synthase [K03523]
  cbiQ (NCTC3168_00794): cobalt ABC transporter membrane protein [K16785]
  ecfT (NCTC3168_01186): cobalt (Co2+) ABC transporter membrane protein [K16785]
  cbiO2 (NCTC3168_00792): cobalt ABC transporter ATP-binding protein [K16786; EC 7.-.-.-]
  cbiO (NCTC3168_00793): cobalt transporter ATP-binding subunit [K16787; EC 7.-.-.-]
  NCTC3168_00436: ABC transporter-like protein CylB [K11051]
  drra (NCTC3168_00437): ABC transporter-like protein CylA [K11050]
  NCTC3168_00517: permease [K09813]
  macB_1 (NCTC3168_00518): ABC transporter ATP-binding protein [K09814; EC 7.6.2.-]
  NCTC3168_01698: protein MutE [K20491]
  NCTC3168_01699: MutG [K20492]
  ybhF (NCTC3168_01697): ABC transporter ATP-binding protein MutF [K20490]
  NCTC3168_00140: ABC transporter permease [K19084]
  NCTC3168_00143: antimicrobial peptide ABC transporter permease [K19084]
  lolD_1 (NCTC3168_00141): ABC transporter ATP-binding protein [K19083]
  lolD_2 (NCTC3168_00144): ABC transporter ATP-binding protein [K19083]
  ftsX (NCTC3168_01379): cell division protein FtsX [K09811]
  ftsE (NCTC3168_01378): cell division ATP-binding protein FtsE [K09812]
  mdlA2 (NCTC3168_01299): multidrug ABC transporter ATP-binding protein [K18216]
  mdlB2 (NCTC3168_01300): multidrug ABC transporter ATP-binding protein [K18217]
  yfiB (NCTC3168_01424): ABC transporter ATP-binding protein yfiB [K18887]
  bmrA (NCTC3168_01584): ABC transporter membrane protein [K18887]
  msbA (NCTC3168_01647): multidrug resistance ABC transporter ATP-binding protein/membrane protein [K18887]
  yheH (NCTC3168_01425): ABC transporter-like protein [K18888]
  NCTC3168_01585: sugar ABC transporter ATP-binding protein [K18888]
  NCTC3168_01648: ABC transport ATP-binding protein/permease [K18888]
  comA (NCTC3168_00808): ATP-binding transport protein ComA [K12292; EC 3.4.22.-]

The pathway described above: ABC transporters - Streptococcus australis
KEGG pathway saup02010
Class: Environmental Information Processing > Membrane transport
